Valine, leucine and isoleucine degradation - Tenacibaculum pacificus
KEGG pathway tpac00280
Organism: Tenacibaculum pacificus (Prokaryotes > Bacteria > Bacteroidota > Tenacibaculum)
Projected from a reference pathway through KEGG orthologs, so not all of it need apply to this organism.
Class: Metabolism > Amino acid metabolism

Propanoyl-CoA metabolism, propanoyl-CoA => succinyl-CoA (module M00741, partly present)
Step 1: Propanoyl-CoA => (S)-Methylmalonyl-CoA. Reaction R01859. No gene is listed for this step.
Step 2: (S)-Methylmalonyl-CoA <=> (R)-Methylmalonyl-CoA. (R)-Methylmalonyl-CoA <=> (S)-Methylmalonyl-CoA (R02765, EC 5.1.99.1). Catalysed by methylmalonyl-CoA/ethylmalonyl-CoA epimerase: mce (PG913_01645).
Step 3: (R)-Methylmalonyl-CoA <=> Succinyl-CoA (R00833, EC 5.4.99.2). Catalysed by methylmalonyl-CoA mutase: PG913_02720.

Further reactions
* L-Leucine <=> 4-Methyl-2-oxopentanoate. L-Leucine + 2-Oxoglutarate <=> 4-Methyl-2-oxopentanoate + L-Glutamate (R01090, EC 2.6.1.42). Catalysed by branched-chain amino acid aminotransferase: PG913_03140, PG913_10665.
* Enzyme N6-(dihydrolipoyl)lysine => Enzyme N6-(lipoyl)lysine. Enzyme N6-(dihydrolipoyl)lysine + NAD+ <=> Enzyme N6-(lipoyl)lysine + NADH + H+ (R07618, EC 1.8.1.4). Catalysed by dihydrolipoyl dehydrogenase: lpdA (PG913_04650), lpdA (PG913_10380).
* 3-Methylcrotonyl-CoA => 3-Methylglutaconyl-CoA. ATP + 3-Methylcrotonyl-CoA + HCO3- <=> ADP + Orthophosphate + 3-Methylglutaconyl-CoA (R04138, EC 6.4.1.4). Catalysed by 3-methylcrotonyl-CoA carboxylase beta subunit: PG913_04550.
* (S)-3-Hydroxy-3-methylglutaryl-CoA => Acetoacetate. (S)-3-Hydroxy-3-methylglutaryl-CoA <=> Acetyl-CoA + Acetoacetate (R01360, EC 4.1.3.4). Catalysed by hydroxymethylglutaryl-CoA lyase: PG913_06430.
* L-Leucine <=> 4-Methyl-2-oxopentanoate. L-Leucine + H2O + NAD+ <=> 4-Methyl-2-oxopentanoate + Ammonia + NADH + H+ (R01088, EC 1.4.1.9). Catalysed by leucine dehydrogenase: PG913_04235.
* 2-Methylacetoacetyl-CoA => Propanoyl-CoA + Acetyl-CoA. Propanoyl-CoA + Acetyl-CoA <=> CoA + 2-Methylacetoacetyl-CoA (R00927, EC 2.3.1.16). Catalysed by acetyl-CoA acyltransferase: PG913_02875.
* Acetyl-CoA <=> Acetoacetyl-CoA. 2 Acetyl-CoA <=> CoA + Acetoacetyl-CoA (R00238, EC 2.3.1.16, 2.3.1.9). Catalysed by acetyl-CoA C-acetyltransferase: PG913_10140; acetyl-CoA acyltransferase: PG913_02875.
* (S)-Methylmalonate semialdehyde => Methylmalonate. (S)-Methylmalonate semialdehyde + NAD+ + H2O <=> Methylmalonate + NADH + H+ (R03869, EC 1.2.1.3). Catalysed by aldehyde dehydrogenase (NAD+): PG913_11240.
* Acetoacetate <=> Acetoacetyl-CoA. Succinyl-CoA + Acetoacetate <=> Succinate + Acetoacetyl-CoA (R00410, EC 2.8.3.5). Catalysed by 3-oxoacid CoA-transferase subunit A: PG913_12500; 3-oxoacid CoA-transferase subunit B: PG913_12495.
* L-Valine <=> 3-Methyl-2-oxobutanoic acid. L-Valine + 2-Oxoglutarate <=> 3-Methyl-2-oxobutanoic acid + L-Glutamate (R01214, EC 2.6.1.42). Catalysed by branched-chain amino acid aminotransferase: PG913_03140, PG913_10665.
* L-Valine <=> 3-Methyl-2-oxobutanoic acid. L-Valine + H2O + NAD+ <=> 3-Methyl-2-oxobutanoic acid + Ammonia + NADH + H+ (R01434, EC 1.4.1.9). Catalysed by leucine dehydrogenase: PG913_04235.
* L-Isoleucine <=> (S)-3-Methyl-2-oxopentanoic acid. L-Isoleucine + 2-Oxoglutarate <=> (S)-3-Methyl-2-oxopentanoic acid + L-Glutamate (R02199, EC 2.6.1.42). Catalysed by branched-chain amino acid aminotransferase: PG913_03140, PG913_10665.

Compounds on the reference map, across all species
Acetyl-CoA; Thiamin diphosphate; Succinyl-CoA; Propanoyl-CoA; L-Leucine; 3-Methyl-2-oxobutanoic acid; Acetoacetate; L-Valine; 4-Methyl-2-oxopentanoate; Acetoacetyl-CoA; 2-Methyl-3-oxopropanoate; (S)-3-Hydroxy-3-methylglutaryl-CoA; L-Isoleucine; 2-Methylpropanoyl-CoA; (S)-3-Methyl-2-oxopentanoic acid; (S)-Methylmalonyl-CoA; (R)-3-Amino-2-methylpropanoate; (R)-Methylmalonyl-CoA; Methylmalonate; 3-Methylbutanoyl-CoA; 3-Methylcrotonyl-CoA; 3-Methylglutaconyl-CoA; L-3-Aminoisobutanoate; 2-Methylacetoacetyl-CoA; 2-Methylbut-2-enoyl-CoA; 2-Methylprop-2-enoyl-CoA; (2S,3S)-3-Hydroxy-2-methylbutanoyl-CoA; Branched chain fatty acid; 3-Hydroxyisovaleryl-CoA; (S)-3-Hydroxyisobutyryl-CoA; (S)-3-Hydroxyisobutyrate; (S)-Methylmalonate semialdehyde; Enzyme N6-(lipoyl)lysine; Enzyme N6-(dihydrolipoyl)lysine; 3-Methyl-1-hydroxybutyl-ThPP; [Dihydrolipoyllysine-residue (2-methylpropanoyl)transferase] S-(3-methylbutanoyl)dihydrolipoyllysine; 2-Methyl-1-hydroxypropyl-ThPP; [Dihydrolipoyllysine-residue (2-methylpropanoyl)transferase] S-(2-methylpropanoyl)dihydrolipoyllysine; 2-Methyl-1-hydroxybutyl-ThPP; [Dihydrolipoyllysine-residue (2-methylpropanoyl)transferase] S-(2-methylbutanoyl)dihydrolipoyllysine; (S)-2-Methylbutanoyl-CoA; 3-Hydroxyisovalerate

Related pathways
* Citrate cycle (TCA cycle); Pyrimidine metabolism; Valine, leucine and isoleucine biosynthesis; Propanoate metabolism; Terpenoid backbone biosynthesis
